Organism: Labrus bergylta. Proteins placed by automatic annotation (unreviewed entries).

Member: ribonucleoside-diphosphate reductase (EC 1.17.4.1). Genes: ENSLBEG00000020680.1 (A0A3Q3G3L0), ENSLBEG00000027010.1 (A0A3Q3GPS5)
  a 2'-deoxyribonucleoside 5'-diphosphate + [thioredoxin]-disulfide + H2O = a ribonucleoside 5'-diphosphate + [thioredoxin]-dithiol [RHEA:23252]

Pathway: DNA replication (genetic information processing) in Labrus bergylta.
